Phosphatidylethanolamine biosynthesis in Clostridium intestinale URNW

Class: Phospholipid metabolism. Proteins placed by automatic annotation (unreviewed entries).

Sub-pathway: phosphatidylethanolamine from CDP-diacylglycerol
Step 2 of 2: phosphatidylserine decarboxylase (EC 4.1.1.65). Genes: psd (CINTURNW_4070, U2MZP3)
  a 1,2-diacyl-sn-glycero-3-phospho-L-serine + H(+) = a 1,2-diacyl-sn-glycero-3-phosphoethanolamine + CO2 [RHEA:20828]
